Secondary metabolism > terpenoids > methylerythritol phosphate (MEP) pathway
Vanilla planifolia, MapMan bin assignment (PLAZA 5.0)

Identifier: 9.1.2
Parent bin: Secondary metabolism > terpenoids
Child terms with annotated genes: Secondary metabolism > terpenoids > methylerythritol phosphate (MEP) pathway > 1-deoxy-d-xylulose 5-phosphate import (4); Secondary metabolism > terpenoids > methylerythritol phosphate (MEP) pathway > 1-deoxy-D-xylulose 5-phosphate synthase (DXS) (2); Secondary metabolism > terpenoids > methylerythritol phosphate (MEP) pathway > 1-deoxy-D-xylulose 5-phosphate reductase (DXR) (1); Secondary metabolism > terpenoids > methylerythritol phosphate (MEP) pathway > 4-diphosphocytidyl-2-C-methyl-D-erythritol synthase (2); Secondary metabolism > terpenoids > methylerythritol phosphate (MEP) pathway > 4-diphosphocytidyl-2-C-methyl-D-erythritol kinase (1); Secondary metabolism > terpenoids > methylerythritol phosphate (MEP) pathway > 2-C-methyl-D-erythritol 2,4-cyclodiphosphate synthase (1); Secondary metabolism > terpenoids > methylerythritol phosphate (MEP) pathway > 4-hydroxy-3-methylbut-2-enyl diphosphate synthase (1); Secondary metabolism > terpenoids > methylerythritol phosphate (MEP) pathway > 4-hydroxy-3-methylbut-2-enyl diphosphate reductase (1)

Secondary metabolism > terpenoids > methylerythritol phosphate (MEP) pathway > 1-deoxy-d-xylulose 5-phosphate import (4):
- HPP92_015130
- HPP92_015134
- HPP92_019867
- HPP92_028451

Secondary metabolism > terpenoids > methylerythritol phosphate (MEP) pathway > 1-deoxy-D-xylulose 5-phosphate synthase (DXS) (2):
HPP92_018833 HPP92_013689

Secondary metabolism > terpenoids > methylerythritol phosphate (MEP) pathway > 1-deoxy-D-xylulose 5-phosphate reductase (DXR) (1):
- HPP92_004862

Secondary metabolism > terpenoids > methylerythritol phosphate (MEP) pathway > 4-diphosphocytidyl-2-C-methyl-D-erythritol synthase (2):
HPP92_003715, HPP92_003721

Secondary metabolism > terpenoids > methylerythritol phosphate (MEP) pathway > 4-diphosphocytidyl-2-C-methyl-D-erythritol kinase (1):
- HPP92_001661

Secondary metabolism > terpenoids > methylerythritol phosphate (MEP) pathway > 2-C-methyl-D-erythritol 2,4-cyclodiphosphate synthase (1):
HPP92_025411

Secondary metabolism > terpenoids > methylerythritol phosphate (MEP) pathway > 4-hydroxy-3-methylbut-2-enyl diphosphate synthase (1):
HPP92_014714

Secondary metabolism > terpenoids > methylerythritol phosphate (MEP) pathway > 4-hydroxy-3-methylbut-2-enyl diphosphate reductase (1):
- HPP92_007695
